# DNA damage response > photoreactivation > class II photolyase (PHR1)

Organism: Acer truncatum
Source: MapMan bin assignment (PLAZA 5.0)

Genes assigned to this bin (1):
- Atru.chr9.1440

Identifier: 14.9.2
Parent bin: DNA damage response > photoreactivation
